One subsystem of KBase model GCF_000813245.1, a genome-scale metabolic model of Thermofilum adornatum 1505: 3 reactions and 2 genes.
The model file names no subsystems; reactions are grouped by the subsystem or pathway that their identifiers have in BiGG, VMH, KEGG or MetaCyc, so a group may be only a fragment of its pathway.

1. 2-methyl-4-amino-5-hydroxymethylpyrimidine-diphosphate:4-methyl-5-(2-phosphoethyl)-thiazole 2-methyl-4-aminopyridine-5-methenyltransferase, EC 2.5.1.3
   4-Methyl-5--2-phosphoethyl-thiazole + 4-Amino-2-methyl-5-diphosphomethylpyrimidine <-> PPi + Thiamine phosphate  (cytosol)
   Genes: TCARB_RS06375

2. ATP:thiamin-phosphate phosphotransferase, EC 2.7.4.16
   ATP + H+ + Thiamine phosphate <-> ADP + TPP  (cytosol)
   Genes: TCARB_RS08350

3. 1-Deoxy-D-xylulose-5-phosphate pyruvate-lyase (carboxylating), EC 2.2.1.7
   Pyruvate + H+ + Glyceraldehyde3-phosphate -> CO2 + 1-deoxy-D-xylulose5-phosphate  (cytosol)

Subsystem: Thiamine metabolism